Amino acid metabolism > biosynthesis > glutamate family > glutamate-derived amino acids > gamma-aminobutyrate (GABA)
Lupinus albus, MapMan bin assignment (PLAZA 5.0)

Identifier: 4.1.1.1.3
Parent bin: Amino acid metabolism > biosynthesis > glutamate family > glutamate-derived amino acids
Child terms with annotated genes: Amino acid metabolism > biosynthesis > glutamate family > glutamate-derived amino acids > gamma-aminobutyrate (GABA) > glutamate decarboxylase (4)

Amino acid metabolism > biosynthesis > glutamate family > glutamate-derived amino acids > gamma-aminobutyrate (GABA) > glutamate decarboxylase (4):
- Lalb_Chr18g0053681
- Lalb_Chr07g0188051
- Lalb_Chr22g0353711
- Lalb_Chr15g0085161
